Organism: Pedobacter suwonensis. Proteins placed by automatic annotation (unreviewed entries).

Sub-pathway: 7,8-dihydroneopterin triphosphate from GTP
Step 1 of 1: GTP cyclohydrolase I (EC 3.5.4.16). Genes: folE (SAMN04488511_108126, A0A1I0TCM4)
  GTP + H2O = 7,8-dihydroneopterin 3'-triphosphate + formate + H(+) [RHEA:17473]

Pathway: 7,8-dihydroneopterin triphosphate biosynthesis (cofactor biosynthesis) in Pedobacter suwonensis.
